Pathway: O-Antigen nucleotide sugar biosynthesis - Cysteiniphilum sp. QT6929
KEGG pathway cys00541
Organism: Cysteiniphilum sp. QT6929 (Prokaryotes > Bacteria > other Gammaproteobacteria > Cysteiniphilum)
Projected from a reference pathway through KEGG orthologs, so not all of it need apply to this organism.
Class: Metabolism > Glycan biosynthesis and metabolism

UDP-L-FucNAc biosynthesis, UDP-GlcNAc => UDP-L-FucNAc (module M00923, complete in this genome):
Step 1: UDP-N-acetyl-alpha-D-glucosamine => UDP-2-acetamido-2,6-dideoxy-beta-L-arabino-hexos-4-ulose. UDP-N-acetyl-alpha-D-glucosamine <=> UDP-2-acetamido-2,6-dideoxy-beta-L-arabino-hexos-4-ulose + H2O (R09697, EC 4.2.1.115). Catalysed by UDP-N-acetylglucosamine 4,6-dehydratase: NYP54_03780.
Step 2: UDP-2-acetamido-2,6-dideoxy-beta-L-arabino-hexos-4-ulose <=> UDP-2-acetamido-2,6-dideoxy-beta-L-lyxo-4-hexulose (R12553, EC 1.1.1.367). Catalysed by UDP-2-acetamido-2,6-beta-L-arabino-hexul-4-ose reductase: NYP54_03775.
Step 3: UDP-2-acetamido-2,6-dideoxy-beta-L-lyxo-4-hexulose => UDP-2-acetamido-2,6-dideoxy-beta-L-talose. UDP-2-acetamido-2,6-dideoxy-beta-L-lyxo-4-hexulose + NADPH + H+ <=> UDP-2-acetamido-2,6-dideoxy-beta-L-talose + NADP+ (R12552, EC 1.1.1.367). Catalysed by UDP-2-acetamido-2,6-beta-L-arabino-hexul-4-ose reductase: NYP54_03775.
Step 4: UDP-2-acetamido-2,6-dideoxy-beta-L-talose <=> UDP-N-acetyl-beta-L-fucosamine (R10676, EC 5.1.3.28). Catalysed by UDP-N-acetyl-L-fucosamine synthase: wecB (NYP54_03770).

dTDP-L-Rha biosynthesis, Glc-1P => dTDP-L-Rha (module M00793, partly present):
Step 1: D-Glucose 1-phosphate => dTDP-glucose. dTTP + D-Glucose 1-phosphate <=> Diphosphate + dTDP-glucose (R02328, EC 2.7.7.24). Catalysed by glucose-1-phosphate thymidylyltransferase: rfbA (NYP54_03800).
Step 2: dTDP-glucose => dTDP-4-oxo-6-deoxy-D-glucose. dTDP-glucose <=> dTDP-4-oxo-6-deoxy-D-glucose + H2O (R06513, EC 4.2.1.46). Catalysed by dTDP-glucose 4,6-dehydratase: rfbB (NYP54_03795).
Step 3: dTDP-4-oxo-6-deoxy-D-glucose => dTDP-4-dehydro-beta-L-rhamnose. Reaction R06514. No gene is listed for this step.
Step 4: dTDP-4-dehydro-beta-L-rhamnose => dTDP-L-rhamnose. Reaction R02777. No gene is listed for this step.

Further reactions:
- UDP-glucose => UDP-glucuronate. UDP-glucose + H2O + 2 NAD+ <=> UDP-glucuronate + 2 NADH + 2 H+ (R00286, EC 1.1.1.22). Catalysed by UDPglucose 6-dehydrogenase: NYP54_08395.
- D-Mannose 1-phosphate <=> GDP-mannose. GTP + D-Mannose 1-phosphate <=> Diphosphate + GDP-mannose (R00885, EC 2.7.7.13). Catalysed by mannose-1-phosphate guanylyltransferase / mannose-6-phosphate isomerase: NYP54_06225.
- D-Glucose 1-phosphate <=> UDP-glucose. UTP + D-Glucose 1-phosphate <=> Diphosphate + UDP-glucose (R00289, EC 2.7.7.9). Catalysed by UTP--glucose-1-phosphate uridylyltransferase: galU (NYP54_08515).
- N-Acetyl-alpha-D-glucosamine 1-phosphate => UDP-N-acetyl-alpha-D-glucosamine. UTP + N-Acetyl-alpha-D-glucosamine 1-phosphate <=> Diphosphate + UDP-N-acetyl-alpha-D-glucosamine (R00416, EC 2.7.7.23). Catalysed by bifunctional UDP-N-acetylglucosamine pyrophosphorylase / glucosamine-1-phosphate N-acetyltransferase: glmU (NYP54_00470).

Other genes on the map:
- galE (NYP54_11180): UDP-glucose 4-epimerase GalE [K01784; EC 5.1.3.2]

Modules complete in this genome:
- CMP-KDO biosynthesis, ribulose-5P => CMP-KDO (M00063)
- ADP-LDmanHep biosynthesis, sedoheptulose-7P => ADP-LDmanHep (M00064)
- UDP-L-FucNAc biosynthesis, UDP-GlcNAc => UDP-L-FucNAc (M00923)
